A KEGG organism pathway
Organism: Hymenobacter sp. PAMC 26628 (Prokaryotes > Bacteria > Bacteroidota > Hymenobacter)
Genes are placed on KEGG's reference pathway by orthology. The organism may not use every step.

[Reactions]
- D-Glucose 1-phosphate => dTDP-glucose. dTTP + D-Glucose 1-phosphate <=> Diphosphate + dTDP-glucose (R02328, EC 2.7.7.24). Catalysed by glucose-1-phosphate thymidylyltransferase: AXW84_01015, AXW84_18920, AXW84_19885.
- dTDP-glucose => dTDP-4-oxo-6-deoxy-D-glucose. dTDP-glucose <=> dTDP-4-oxo-6-deoxy-D-glucose + H2O (R06513, EC 4.2.1.46). Catalysed by dTDP-glucose 4,6-dehydratase: AXW84_04395, AXW84_19875.

[Compounds on the reference map, across all species]
D-Glucose 1-phosphate; dTDP-glucose; dTDP-4-amino-4,6-dideoxy-D-glucose; Acarbose; dTDP-4-oxo-6-deoxy-D-glucose; Validamycin A; 2-epi-5-epi-Valiolone; 2-epi-5-epi-Valiolone 7-phosphate; 5-epi-Valiolone 7-phosphate; 5-epi-Valiolone; 2-Keto-5-epi-valiolone; Valienone; Valienone 7-phosphate; Salbostatin; Cetoniacytone A; Validoxylamine A; alpha-D-Sedoheptulopyranose 7-phosphate; Acarbose 7IV-phosphate; 5-epi-Valiolol 7-phosphate; 1-epi-Valienol 7-phosphate; 1,7-Diphospho-1-epi-valienol; NDP-1-epi-valienol 7-phosphate; dTDP-acarviose-7-phosphate; 1-epi-Valienol 1-phosphate; NDP-1-epi-valienol; Salbostatin 6'-phosphate; Validamine 7-phosphate; Validone 7-phosphate; Validoxylamine A 7'-phosphate; 2-Amino-5-epi-valiolone; 2-Aminovalienone; Cetoniacytone B; Validamycin B; Valienol 1-phosphate; GDP-valienol; Valienol 7-phosphate

This pathway is Acarbose and validamycin biosynthesis - Hymenobacter sp. PAMC 26628.
KEGG pathway hyz00525
Class: Metabolism > Biosynthesis of other secondary metabolites

[Related pathways]
- Pentose phosphate pathway; Amino sugar and nucleotide sugar metabolism
